EMBL GEMs Ornithinimicrobium pekingense DSM 21552: Redox Metabolism
Organism: Ornithinimicrobium pekingense DSM 21552
6 reactions and 7 genes.
The model file names no subsystems; reactions are grouped by the subsystem or pathway that their identifiers have in BiGG, VMH, KEGG or MetaCyc, so a group may be only a fragment of its pathway.

reaction | equation | compartment | EC | gene rule | PMID
BMNMSHS | Mycothiol (reduced) + Bimane → 2 H+ + Bimane conjugated mycothiol (mtb) | cytosol | - | - | -
Cys-1D-myo-inositol 2-deoxy-D-glucopyranoside synthase | ATP + L-Cysteine + 1D-myo-inositol 2-deoxy-D-glucopyranoside → AMP + 2 H+ + Diphosphate + Cys-1D-myo-inositol 2-deoxy-D-glucopyranoside | cytosol | - | WP_022921750.1 | -
MYCTR | NADP+ + 2 Mycothiol (reduced) ⇌ H+ + NADPH + Mycothiol (oxidized - dimer) | cytosol | - | WP_022923143.1 | -
MYCTR2 | Oxidized glutathione + 2 Mycothiol (reduced) ⇌ 2 Reduced glutathione + Mycothiol (oxidized - dimer) | cytosol | - | WP_022923143.1 | -
Peroxidase (multiple substrates) | Hydrogen peroxide + Methanol → Formaldehyde + 2 H2O | cytosol | 1.11.1.7 | WP_022922046.1 | -
Aldehyde dehydrogenase  formaldehyde  NAD | Formaldehyde + H2O + NAD+ → Formate + 2 H+ + NADH | cytosol | 1.2.1.46 | WP_022920545.1 or WP_022921964.1 or WP_022922098.1 or WP_029202777.1 | -